A KEGG organism pathway
Organism: Vibrio natriegens (Prokaryotes > Bacteria > other Gammaproteobacteria > Vibrio)
Genes are placed on KEGG's reference pathway by orthology. The organism may not use every step.
Only part of this genome's gene assignments is listed here.

Genes
  PN96_08420: exodeoxyribonuclease III [K01142; EC 3.1.11.2]
  PN96_11035: endonuclease IV [K01151; EC 3.1.21.2]
  PN96_07610: DNA-3-methyladenine glycosidase [K01246; EC 3.2.2.20]
  ligA (PN96_09495): NAD-dependent DNA ligase LigA [K01972; EC 6.5.1.2]
  PN96_12825: DNA polymerase I [K02335; EC 2.7.7.7]
  PN96_00780: adenine glycosylase [K03575; EC 3.2.2.31]
  PN96_11030: uracil-DNA glycosylase [K03648; EC 3.2.2.27]
  PN96_10975: ssDNA exonuclease RecJ [K07462; EC 3.1.-.-]
  PN96_12425: formamidopyrimidine-DNA glycosylase [K10563; EC 3.2.2.23, 4.2.99.18]
  PN96_03240: endonuclease III [K10773; EC 3.2.2.-, 4.2.99.18]
  PN96_16415: 3-methyladenine DNA glycosylase [K13529; EC 3.2.2.21]

The pathway described above: Base excision repair - Vibrio natriegens
KEGG pathway vna03410
Class: Genetic Information Processing > Replication and repair
